# Redox homeostasis > thiol-based redox regulation > thioredoxin activities

Organism: Tarenaya hassleriana
Source: MapMan bin assignment (PLAZA 5.0)

Redox homeostasis > thiol-based redox regulation > thioredoxin activities > F-type thioredoxin (2):
- THA.LOC104820923
- THA.LOC104802956

Redox homeostasis > thiol-based redox regulation > thioredoxin activities > plastidial thioredoxin (CDSP32) (1):
THA.LOC104811445

Redox homeostasis > thiol-based redox regulation > thioredoxin activities > H-type thioredoxin (14):
THA.LOC104808777, THA.LOC104823326, THA.LOC104816159, THA.LOC104814155, THA.LOC104803219, THA.LOC104808018, THA.LOC104822188, THA.LOC104813857, THA.LOC104819831, THA.LOC104812565, THA.LOC104820341, THA.LOC104809517, THA.LOC104819190, THA.LOC104822839

Redox homeostasis > thiol-based redox regulation > thioredoxin activities > O-type thioredoxin (1):
- THA.LOC104798563

Redox homeostasis > thiol-based redox regulation > thioredoxin activities > X-type thioredoxin (1):
THA.LOC104826518

Redox homeostasis > thiol-based redox regulation > thioredoxin activities > atypical thioredoxin (ACHT) (8):
THA.LOC104801061, THA.LOC104801506, THA.LOC104801885, THA.LOC104803974, THA.LOC104811742, THA.LOC104818318, THA.LOC104821187, THA.LOC104823756

Redox homeostasis > thiol-based redox regulation > thioredoxin activities > Y-type thioredoxin (2):
- THA.LOC104812033
- THA.LOC104809204

Redox homeostasis > thiol-based redox regulation > thioredoxin activities > Z-type thioredoxin (1):
- THA.LOC104826732

Redox homeostasis > thiol-based redox regulation > thioredoxin activities > nucleoredoxin (2):
- THA.LOC104803584
- THA.LOC104823646

Redox homeostasis > thiol-based redox regulation > thioredoxin activities > plastidial thioredoxin (WCRKC) (2):
THA.LOC104799287, THA.LOC104816424

Identifier: 10.4.3
Parent bin: Redox homeostasis > thiol-based redox regulation
Child terms with annotated genes: Redox homeostasis > thiol-based redox regulation > thioredoxin activities > F-type thioredoxin (2); Redox homeostasis > thiol-based redox regulation > thioredoxin activities > plastidial thioredoxin (CDSP32) (1); Redox homeostasis > thiol-based redox regulation > thioredoxin activities > H-type thioredoxin (14); Redox homeostasis > thiol-based redox regulation > thioredoxin activities > O-type thioredoxin (1); Redox homeostasis > thiol-based redox regulation > thioredoxin activities > X-type thioredoxin (1); Redox homeostasis > thiol-based redox regulation > thioredoxin activities > atypical thioredoxin (ACHT) (8); Redox homeostasis > thiol-based redox regulation > thioredoxin activities > Y-type thioredoxin (2); Redox homeostasis > thiol-based redox regulation > thioredoxin activities > Z-type thioredoxin (1); Redox homeostasis > thiol-based redox regulation > thioredoxin activities > nucleoredoxin (2); Redox homeostasis > thiol-based redox regulation > thioredoxin activities > plastidial thioredoxin (WCRKC) (2)
